Target: Snai2
Organism: Mus musculus (translated from human by orthology)
Evidence: text mining, prediction, high-throughput screens or automatic expansion of pathway diagrams; not curated as such by hand
Identifier: P97469
Protein name: Zinc finger protein SNAI2

Text-mined or predicted regulation:
- Vim (Vimentin) acts on Snai2 [Sparser; PMID 25855378]
- Ahr induces transcription of Snai2 [ExTRI; PMID 16952353]
- E2f1 (Transcription factor E2F1) induces transcription of Snai2 [GEREDB; PMID 21062864]
- Egr1 (Early growth response protein 1) induces transcription of Snai2 [GEREDB, PAZAR, DoRothEA confidence D; PMID 19462441]
- Elf1 (ETS-related transcription factor Elf-1) represses transcription of Snai2 [GEREDB; PMID 18990703]
- Fosl1 (Fos-related antigen 1) induces transcription of Snai2 [GEREDB; PMID 19462441]
- Rela (Transcription factor p65) induces transcription of Snai2 [GEREDB; PMID 19389392]
- Runx1 regulates transcription of Snai2 [PAZAR, DoRothEA confidence D; PMID 20019798]
- Smad1 (SMAD family member 1) induces transcription of Snai2 [ExTRI; PMID 16179074]
- Smad2 (SMAD family member 2) induces transcription of Snai2 [GEREDB; PMID 19389392]
- Snai1 (Zinc finger protein SNAI1) induces transcription of Snai2 [ExTRI; PMID 16510505]
- Transcription factors without a cited paper, each regulates transcription of Snai2: Cebpa, Ets1, Fos, Gata2, Hnf4a, Stat1, Tp53 [PAZAR, DoRothEA confidence D]; Ctcf [ENCODE-proximal, PAZAR, DoRothEA confidence D]; Gata3 [HOCOMOCO, PAZAR, DoRothEA confidence C]; Rad21 [ENCODE-proximal]
- Phosphorylation at Ser88 by Vim [Sparser; PMID 25855378]